Teichoic acid biosynthesis in Anoxybacillus flavithermus

Class: Cell wall biogenesis. Proteins placed by automatic annotation (unreviewed entries).

Member: N-acetylglucosaminyldiphosphoundecaprenol N-acetyl-beta-D-mannosaminyltransferase (EC 2.4.1.187). Genes: TAF16_1977 (A0A178T948)
  UDP-N-acetyl-alpha-D-mannosamine + N-acetyl-alpha-D-glucosaminyl-di-trans,octa-cis-undecaprenyl diphosphate = N-acetyl-beta-D-mannosaminyl-(1->4)-N-acetyl-alpha-D-glucosaminyl di-trans,octa-cis-undecaprenyl diphosphate + UDP + H(+) [RHEA:16053]
